# Protein homeostasis > ubiquitin-proteasome system > membrane-associated protein degradation > ER-associated protein degradation (ERAD) > delivery to proteasome > ubiquitin shuttling factor (RAD23)

Organism: Physcomitrium patens
Source: MapMan bin assignment (PLAZA 5.0)

Genes assigned to this bin (6):
- LOC112280274 (YTH domain-containing protein ECT2)
- Pp3c18_16750
- LOC112287242 (YTH domain-containing protein ECT4)
- LOC112274407 (ubiquitin receptor RAD23c)
- Pp3c21_210
- LOC112287222 (ubiquitin receptor RAD23b)

Identifier: 19.2.4.2.4.1
Parent bin: Protein homeostasis > ubiquitin-proteasome system > membrane-associated protein degradation > ER-associated protein degradation (ERAD) > delivery to proteasome
